Dioxin degradation - Octadecabacter arcticus
KEGG pathway oar00621
Organism: Octadecabacter arcticus (Prokaryotes > Bacteria > Alphaproteobacteria > Octadecabacter)
Projected from a reference pathway through KEGG orthologs, so not all of it need apply to this organism.
Class: Metabolism > Xenobiotics biodegradation and metabolism

Dioxins and dioxin-like compounds, including PCDDs, PCDFs and PCBs, are persistent organic pollutants (POPs) that are resistant to environmental degradation. However, POPs can be degraded by certain microorganisms with acquisition of a novel set of enzymes, such as biphenyl degradation by Paraburkholderia xenovorans LB400 involving four novel enzymes encoded in operon-like structures. DDT, another POP, and carbazol are also known to be degraded in similar pathways.

Reactions:
* 4-Hydroxy-2-oxopentanoate => Pyruvate + Acetaldehyde. Acetaldehyde + Pyruvate <=> 4-Hydroxy-2-oxopentanoate (R00750, EC 4.1.3.39). Catalysed by 4-hydroxy 2-oxovalerate aldolase: OA238_c24310.
* Acetaldehyde => Acetyl-CoA. Acetaldehyde + CoA + NAD+ <=> Acetyl-CoA + NADH + H+ (R00228, EC 1.2.1.10). Catalysed by acetaldehyde dehydrogenase: OA238_c24320.
